Carbohydrate-active enzymes of one genome, by CAZy family (locus or protein name [GenBank protein]).
Glycoside Hydrolases (GH) in 5 proteins; GlycosylTransferases (GT) in 23 proteins; Carbohydrate Esterases (CE) in 1 proteins; Carbohydrate-Binding Modules (CBM) in 2 proteins

GH23
  FORC83_0819 [QBK07507.1]
GH23+CBM50
  FORC83_0624 [QBK07312.1]
GH25
  FORC83_p052 [QBK08433.1]
GH25+CBM50
  FORC83_p048 [QBK08429.1]
GHnc
  FORC83_1503 [QBK08191.1]
GT2
  FORC83_1117 [QBK07805.1]
  FORC83_1110 [QBK07798.1]
  FORC83_1120 (fragment) [QBK07808.1]
  FORC83_1124 [QBK07812.1]
  FORC83_1121 [QBK07809.1]
  FORC83_1119 (fragment) [QBK07807.1]
GT4
  FORC83_1118 [QBK07806.1]
  FORC83_1111 [QBK07799.1]
  FORC83_1107 [QBK07795.1]
  FORC83_1109 [QBK07797.1]
GT9
  FORC83_1125 [QBK07813.1]
  FORC83_1115 [QBK07803.1]
GT19
  FORC83_0273 [QBK06961.1]
GT25
  FORC83_1126 [QBK07814.1]
GT28
  FORC83_1021 [QBK07709.1]
GT30
  FORC83_0691 [QBK07379.1]
GT51
  FORC83_0492 [QBK07180.1]
GT66
  FORC83_1108 [QBK07796.1]
GT107+GT107
  FORC83_1391 [QBK08079.1]
GT119
  FORC83_1258 [QBK07946.1]
  FORC83_1020 [QBK07708.1]
GTnc
  FORC83_1416 [QBK08104.1]
  FORC83_1292 [QBK07980.1]
CE11
  FORC83_0126 [QBK06814.1]

Name of this entry: Campylobacter jejuni FORC_083.